Protein translocation > endoplasmic reticulum > GET post-translational insertion system > GET4-GET5 scaffold subcomplex
Durio zibethinus, MapMan bin assignment (PLAZA 5.0)

Identifier: 23.3.2.3
Parent bin: Protein translocation > endoplasmic reticulum > GET post-translational insertion system
Child terms with annotated genes: Protein translocation > endoplasmic reticulum > GET post-translational insertion system > GET4-GET5 scaffold subcomplex > GET3-recruitment component GET4 (2); Protein translocation > endoplasmic reticulum > GET post-translational insertion system > GET4-GET5 scaffold subcomplex > component SGT2 (2)

Protein translocation > endoplasmic reticulum > GET post-translational insertion system > GET4-GET5 scaffold subcomplex > GET3-recruitment component GET4 (2):
Duzib114G0670 Duzib106G1564

Protein translocation > endoplasmic reticulum > GET post-translational insertion system > GET4-GET5 scaffold subcomplex > component SGT2 (2):
- Duzib116G0551
- Duzib093G1431
